Organism: Physcomitrium patens
Source: MapMan bin assignment (PLAZA 5.0)

Genes assigned to this bin (2):
- LOC112278239 (uncharacterized LOC112278239)
- LOC112293704 (uncharacterized LOC112293704)

MapMan bin: Vesicle trafficking > post-Golgi trafficking > target membrane fusion > membrane fusion complexes > Qb-type SNARE components > Sec20-group component
Identifier: 22.3.5.1.2.5
Parent bin: Vesicle trafficking > post-Golgi trafficking > target membrane fusion > membrane fusion complexes > Qb-type SNARE components
